Organism: Trinickia dabaoshanensis. Proteins placed by automatic annotation (unreviewed entries).

Sub-pathway: AMP from IMP
Step 1 of 2: adenylosuccinate synthase (EC 6.3.4.4). Genes: purA (C0Z18_19155, A0A2N7VLD5)
  IMP + L-aspartate + GTP = N(6)-(1,2-dicarboxyethyl)-AMP + GDP + phosphate + 2 H(+) [RHEA:15753]
Step 2 of 2: adenylosuccinate lyase (EC 4.3.2.2). Genes: C0Z18_03055 (A0A2N7W1P9)
  (2S)-2-[5-amino-1-(5-phospho-beta-D-ribosyl)imidazole-4-carboxamido]succinate = 5-amino-1-(5-phospho-beta-D-ribosyl)imidazole-4-carboxamide + fumarate [RHEA:23920]
  N(6)-(1,2-dicarboxyethyl)-AMP = fumarate + AMP [RHEA:16853]

Pathway: AMP biosynthesis via de novo pathway (purine metabolism) in Trinickia dabaoshanensis.
